AGORA2 Treponema socranskii subsp paredis ATCC 35535: Glycolysis/gluconeogenesis
Organism: Treponema socranskii subsp paredis ATCC 35535
26 reactions and 25 genes.

reaction | equation | compartment | EC | gene rule | PMID
alcohol dehydrogenase (ethanol) | Ethanol + NAD+ <=> Acetaldehyde + H+ + NADH | cytosol | 1.1.1.1, 1.1.1.71 | HMPREF1221_RS08660 | -
Aldehyde Dehydrogenase (Acetaldehyde, NAD) | Acetaldehyde + H2O + NAD+ => Acetate + 2 H+ + NADH | cytosol | 1.2.1.3, 1.2.1.5 | HMPREF1221_RS08455 | -
Acetyl Coenzyme A Synthetase | Acetate + ATP + CoA => Acetyl-CoA + AMP + Diphosphate | cytosol | 6.2.1.1 | - | -
Enolase | D-Glycerate 2-phosphate <=> H2O + Phosphoenolpyruvate | cytosol | 4.2.1.11 | HMPREF1221_RS07810 | -
Pyruvate Kinase | ADP + H+ + Phosphoenolpyruvate => ATP + Pyruvate | cytosol | 2.7.1.40 | HMPREF1221_RS00860 | -
L-Lactate Dehydrogenase | L-lactate + NAD+ <=> H+ + NADH + Pyruvate | cytosol | 1.1.1.27 | HMPREF1221_RS02265 or HMPREF1221_RS09610 | -
Pyruvate,phosphate dikinase. | ATP + phosphate + Pyruvate => AMP + H+ + Phosphoenolpyruvate + Diphosphate | cytosol | 2.7.9.1 | HMPREF1221_RS08250 | -
fructose-1-phosphate kinase | ATP + D-Fructose 1-phosphate => ADP + D-Fructose 1,6-bisphosphate + H+ | cytosol | 2.7.1.56 | HMPREF1221_RS10385 and unknown gene | -
Fructose-Bisphosphate Aldolase | D-Fructose 1,6-bisphosphate <=> Dihydroxyacetone phosphate + Glyceraldehyde 3-phosphate | cytosol | 4.1.2.13 | HMPREF1221_RS00760 or HMPREF1221_RS10390 or HMPREF1221_RS00270 | -
Triose-Phosphate Isomerase | Dihydroxyacetone phosphate <=> Glyceraldehyde 3-phosphate | cytosol | 5.3.1.1 | HMPREF1221_RS03050 | -
Glyceraldehyde-3-Phosphate Dehydrogenase | Glyceraldehyde 3-phosphate + NAD+ + phosphate <=> 3-Phospho-D-glyceroyl phosphate + H+ + NADH | cytosol | 1.2.1.12, 1.2.1.59 | HMPREF1221_RS03085 | -
Phosphoglycerate Kinase | 3-Phospho-D-glycerate + ATP <=> 3-Phospho-D-glyceroyl phosphate + ADP | cytosol | 2.7.2.3 | HMPREF1221_RS03055 | -
aldose 1-epimerase (glucose), reversible | beta D-glucose <=> D-glucose | cytosol | 5.1.3.3 | HMPREF1221_RS03360 | -
Hexokinase (D-Glucose:ATP) | ATP + D-glucose => ADP + D-Glucose 6-phosphate + H+ | cytosol | 2.7.1.1, 2.7.1.2 | HMPREF1221_RS04460 or HMPREF1221_RS01500 | -
alpha-D-Glucose 6-phosphate ketol-isomerase | D-Glucose 6-phosphate <=> beta-D-glucose 6-phosphate | cytosol | 5.3.1.9 | HMPREF1221_RS04150 | -
beta-D-Glucose 6-phosphate ketol-isomerase | beta-D-glucose 6-phosphate <=> D-Fructose 6-phosphate | cytosol | 5.3.1.9 | HMPREF1221_RS04150 | -
Phosphofructokinase | ATP + D-Fructose 6-phosphate => ADP + D-Fructose 1,6-bisphosphate + H+ | cytosol | 2.7.1.11 | HMPREF1221_RS07045 | -
Glucose-6-Phosphate Isomerase | D-Glucose 6-phosphate <=> D-Fructose 6-phosphate | cytosol | 5.3.1.9 | HMPREF1221_RS04150 | -
Phosphoglucomutase | D-Glucose 1-phosphate <=> D-Glucose 6-phosphate | cytosol | 5.4.2.2, 5.4.2.5, 5.4.2.8 | - | -
glucose-1-phosphate adenylyltransferase | ATP + D-Glucose 1-phosphate + H+ => ADP alpha-D-glucoside(2-) + Diphosphate | cytosol | 2.7.7.27 | unknown gene and HMPREF1221_RS03840 | -
ATPD-glucose 6-phosphotransferase | ATP + beta D-glucose => ADP + beta-D-glucose 6-phosphate + H+ | cytosol | 2.7.1.1 | HMPREF1221_RS01500 or HMPREF1221_RS04460 | -
pyruvate dehydrogenase (dihydrolipoamide dehydrogenase) | dihydrolipoamide + NAD+ => H+ + lipoamide + NADH | cytosol | 1.8.1.4 | HMPREF1221_RS04920 | -
Phosphoenolpyruvate Carboxykinase (GTP) | GTP + Oxaloacetate => CO2 + GDP + Phosphoenolpyruvate | cytosol | 4.1.1.32 | HMPREF1221_RS11975 | -
Phosphofructokinase | ATP + D-Tagatose 6-phosphate => ADP + H+ + D-Tagatose 1,6-biphosphate | cytosol | 2.7.1.11 | (HMPREF1221_RS10385 and unknown gene) or HMPREF1221_RS07045 | -
Phosphoglycerate Mutase | D-Glycerate 2-phosphate <=> 3-Phospho-D-glycerate | cytosol | 5.4.2.1, 5.4.2.11, 5.4.2.12 | HMPREF1221_RS04045 or HMPREF1221_RS04725 or HMPREF1221_RS03240 | -
D-Glyceraldehyde:NAD+ Oxidoreductase Ec:1.2.1.3 | D-Glyceraldehyde + H2O + NAD+ <=> D-glycerate + 2 H+ + NADH | cytosol | 1.2.1.3 | HMPREF1221_RS08455 | -

Genes: HMPREF1221_RS08660, HMPREF1221_RS08455, HMPREF1221_RS07810, HMPREF1221_RS00760, HMPREF1221_RS10390, HMPREF1221_RS00270, HMPREF1221_RS10385, HMPREF1221_RS04150, HMPREF1221_RS03360, HMPREF1221_RS03085, HMPREF1221_RS03840, HMPREF1221_RS04460, HMPREF1221_RS01500, HMPREF1221_RS02265, HMPREF1221_RS09610, HMPREF1221_RS04920, HMPREF1221_RS11975, HMPREF1221_RS07045, HMPREF1221_RS03055, HMPREF1221_RS04045, HMPREF1221_RS04725, HMPREF1221_RS03240, HMPREF1221_RS08250, HMPREF1221_RS00860, HMPREF1221_RS03050